Organism: Rattus norvegicus (translated from human by orthology)
Evidence: text mining, prediction, high-throughput screens or automatic expansion of pathway diagrams; not curated as such by hand

Text-mined or predicted regulation:
- Transcription factors without a cited paper, each regulates transcription of [this gene product]: A0A8I5ZMQ8, E2f4, Egr1, Ets1, Hnf4a [PAZAR, DoRothEA confidence D]

Target: Rbfa
Identifier: A0A0G2K1B0